Gut microbiome atlas model msp_0322: Vitamin B6 metabolism
Organism: unclassified Ruminococcus (metagenomic species pangenome msp_0322)
5 reactions.
The model file names no subsystems; reactions are grouped by the subsystem or pathway that their identifiers have in BiGG, VMH, KEGG or MetaCyc, so a group may be only a fragment of its pathway.

1. ATP:pyridoxal 5'-phosphotransferase, EC 2.7.1.35
   ATP + Pyridoxal -> ADP + Pyridoxal phosphate  (cytosol)

2. ATP:pyridoxal 5'-phosphotransferase, EC 2.7.1.35
   ATP + Pyridoxol -> ADP + Pyridoxine phosphate  (cytosol)

3. ATP:pyridoxal 5'-phosphotransferase, EC 2.7.1.35
   ATP + PM -> ADP + Pyridoxamine phosphate  (cytosol)

4. O-Phospho-4-hydroxy-L-threonine:2-oxoglutarate aminotransferase, EC 2.6.1.52
   2-Oxoglutarate + 4-(Phosphonooxy)-threonine <-> L-Glutamate + 2-Oxo-3-hydroxy-4-phosphobutanoate  (cytosol)

5. O-Phospho-4-hydroxy-L-threonine phospho-lyase (adding water), EC 4.2.3.1
   H2O + 4-(Phosphonooxy)-threonine -> Phosphate + H+ + 4-Hydroxy-L-threonine  (cytosol)